Acetyl-CoA biosynthesis in Deinobacterium chartae

Class: Metabolic intermediate biosynthesis. Proteins placed by automatic annotation (unreviewed entries).

Sub-pathway: acetyl-CoA from acetate
Step 1 of 2: acetate kinase (EC 2.7.2.1). Genes: ackA (HNR42_000144, A0A841HXS2)
  acetate + ATP = acetyl phosphate + ADP [RHEA:11352]
